# Biosynthesis of various antibiotics - Micromonospora profundi
KEGG pathway mprn00998
Organism: Micromonospora profundi (Prokaryotes > Bacteria > Actinomycetota > Micromonospora)
Genes are placed on KEGG's reference pathway by orthology. The organism may not use every step.
Only part of this genome's gene assignments is listed here.
Class: Metabolism > Biosynthesis of other secondary metabolites

Reactions:
* Phosphoenolpyruvate <=> 3-Phosphonopyruvate (R00661, EC 5.4.2.9). Catalysed by phosphoenolpyruvate phosphomutase: Q3V37_07920.
* 3-Phosphonopyruvate => Phosphonoacetaldehyde. 3-Phosphonopyruvate <=> Phosphonoacetaldehyde + CO2 (R04053, EC 4.1.1.82). Catalysed by phosphonopyruvate decarboxylase: aepY (Q3V37_07940).
* O-Phospho-L-serine => N-[(2S)-2-Amino-2-carboxyethyl]-L-glutamate. O-Phospho-L-serine + L-Glutamate <=> N-[(2S)-2-Amino-2-carboxyethyl]-L-glutamate + Orthophosphate (R11705, EC 2.5.1.140). Catalysed by N-(2-amino-2-carboxyethyl)-L-glutamate synthase: sbnA (Q3V37_00965).
